Phospholipid biosynthesis in Modestobacter marinus BC501

Genome GCF_000306785.1 (Actinomycetota); 6 of 8 orthologous groups present.

- PlsC, 1-acyl-sn-glycerol-3-phosphate acyltransferase (COG0204; EC 2.3.1.51): MODMU_RS03095 (WP_014738706.1, 221 aa), MODMU_RS12605 (WP_014740645.1, 287 aa), MODMU_RS12685 (WP_014740661.1, 294 aa), MODMU_RS16770 (WP_014741509.1, 259 aa), MODMU_RS21030 (WP_014742404.1, 259 aa), MODMU_RS23720 (WP_014742938.1, 297 aa), MODMU_RS25740 (WP_014743360.1, 304 aa)
  a 1-acyl-sn-glycero-3-phosphate + an acyl-CoA = a 1,2-diacyl-sn-glycero-3-phosphate + CoA
- CdsA, CDP-diglyceride synthetase (COG0575; EC 2.7.7.41): MODMU_RS20750 (WP_014742346.1, 391 aa)
  a 1,2-diacyl-sn-glycero-3-phosphate + CTP + H(+) = a CDP-1,2-diacyl-sn-glycerol + diphosphate
- Cls, Phosphatidylserine/phosphatidylglycerophosphate/cardiolipin synthase (COG1502; EC 2.7.8.8): MODMU_RS02830 (WP_014738652.1, 534 aa), MODMU_RS14655 (WP_231851636.1, 566 aa)
  a CDP-1,2-diacyl-sn-glycerol + L-serine = a 1,2-diacyl-sn-glycero-3-phospho-L-serine + CMP + H(+)
- Psd, Phosphatidylserine decarboxylase (COG0688; EC 4.1.1.65): MODMU_RS21630 (WP_014742520.1, 220 aa)
  a 1,2-diacyl-sn-glycero-3-phospho-L-serine + H(+) = a 1,2-diacyl-sn-glycero-3-phosphoethanolamine + CO2
- PgsA, Phosphatidylglycerophosphate synthase (COG0558; EC 2.7.8.5): MODMU_RS16030 (WP_014741363.1, 222 aa), MODMU_RS16655 (WP_014741486.1, 222 aa), MODMU_RS20470 (WP_014742292.1, 229 aa), MODMU_RS23605 (WP_014742915.1, 246 aa), MODMU_RS27710 (WP_014740696.1, 456 aa)
  a CDP-1,2-diacyl-sn-glycerol + sn-glycerol 3-phosphate = a 1,2-diacyl-sn-glycero-3-phospho-(1'-sn-glycero-3'-phosphate) + CMP + H(+)
- PgpB, Membrane-associated phospholipid phosphatase (COG0671; EC 3.1.3.27): MODMU_RS02435 (WP_014738579.1, 476 aa), MODMU_RS07015 (WP_014739506.1, 245 aa), MODMU_RS08855 (WP_014739883.1, 231 aa), MODMU_RS22360 (WP_197537360.1, 165 aa)
  a 1,2-diacyl-sn-glycero-3-phospho-(1'-sn-glycero-3'-phosphate) + H2O = a 1,2-diacyl-sn-glycero-3-phospho-(1'-sn-glycerol) + phosphate
Not found in this genome: PlsB (COG2937), PgpA (COG1267)
